Mismatch repair - Myroides profundi
KEGG pathway mpw03430
Organism: Myroides profundi (Prokaryotes > Bacteria > Bacteroidota > Myroides)
The steps and any description are KEGG's general ones. This genome's genes are matched to them by orthology.
Class: Genetic Information Processing > Replication and repair

Genes:
* MPR_0590: DNA mismatch repair protein MutS [K03555]
* MPR_1066: DNA mismatch repair protein MutS2 [K07456]
* MPR_1532: DNA mismatch repair protein MutS2 [K07456]
* MPR_2996: DNA mismatch repair protein MutL [K03572]
* MPR_1445: DNA helicase II / ATP-dependent DNA helicase PcrA [K03657; EC 5.6.2.4]
* MPR_2408: DNA helicase II / ATP-dependent DNA helicase PcrA [K03657; EC 5.6.2.4]
* MPR_3597: exodeoxyribonuclease VII large subunit [K03601; EC 3.1.11.6]
* MPR_3596: exodeoxyribonuclease VII small subunit [K03602; EC 3.1.11.6]
* MPR_0266: single-stranded-DNA-specific exonuclease [K07462; EC 3.1.-.-]
* MPR_0114: single-strand DNA-binding protein [K03111]
* MPR_0492: single-strand DNA-binding protein [K03111]
* MPR_3387: hypothetical protein [K03111]
* MPR_0316: DNA polymerase III subunit alpha [K02337; EC 2.7.7.7]
* MPR_1580: DNA polymerase III subunit beta [K02338; EC 2.7.7.7]
* MPR_1199: DNA polymerase III subunit gamma/tau [K02343; EC 2.7.7.7]
* MPR_1594: DNA polymerase III subunit delta [K02340; EC 2.7.7.7]
* MPR_0025: DNA polymerase III subunit delta' [K02341; EC 2.7.7.7]
* MPR_1999: DNA polymerase III subunit epsilon [K02342; EC 2.7.7.7]
* MPR_2032: DNA polymerase III subunit epsilon [K02342; EC 2.7.7.7]
* MPR_3020: DNA polymerase III subunit epsilon [K02342; EC 2.7.7.7]
* MPR_2947: DNA ligase (NAD+) [K01972; EC 6.5.1.2]
